Glycine biosynthesis in Jiella endophytica

Class: Amino-acid biosynthesis. Proteins placed by automatic annotation (unreviewed entries).

Sub-pathway: glycine from L-serine
Step 1 of 1: glycine hydroxymethyltransferase (EC 2.1.2.1). Genes: glyA (E3C22_16050, A0A4Y8RFL4), glyA (E3C22_01840, A0A4Y8RTB2)
  (6R)-5,10-methylene-5,6,7,8-tetrahydrofolate + glycine + H2O = (6S)-5,6,7,8-tetrahydrofolate + L-serine [RHEA:15481]
